Organism: Oryza sativa ssp. indica
Source: MapMan bin assignment (PLAZA 5.0)

Ribonuclease H2 complex (3):
OsR498G1119435900.01, OsR498G0203047200.01, OsR498G0408763100.01

Ligase (1):
OsR498G1018951400.01

Auxiliary factor (1):
OsR498G0409180500.01

MapMan bin: Cell cycle organisation > DNA replication > maturation
Identifier: 13.2.4
Parent bin: Cell cycle organisation > DNA replication
Child terms with annotated genes: Cell cycle organisation > DNA replication > maturation > ribonuclease H2 complex (3); Cell cycle organisation > DNA replication > maturation > DNA ligase (LIG1) (1); Cell cycle organisation > DNA replication > maturation > auxiliary factor (JHS1/DNA2) (1)
